Glycolysis in Psychrobacter luti

Class: Carbohydrate degradation. Proteins placed by automatic annotation (unreviewed entries).

Sub-pathway: D-glyceraldehyde 3-phosphate and glycerone phosphate from D-glucose
Step 2 of 4: glucose-6-phosphate isomerase (EC 5.3.1.9). Genes: pgi (FHS24_001077, A0A839TDT3)
  alpha-D-glucose 6-phosphate = beta-D-fructose 6-phosphate [RHEA:11816]
Step 4 of 4: fructose-bisphosphate aldolase (EC 4.1.2.13). Genes: FHS24_001052 (A0A839TAU2), FHS24_000851 (A0A839TBL0)
  beta-D-fructose 1,6-bisphosphate = D-glyceraldehyde 3-phosphate + dihydroxyacetone phosphate [RHEA:14729]

Sub-pathway: D-glyceraldehyde 3-phosphate from glycerone phosphate
Step 1 of 1: triose-phosphate isomerase (EC 5.3.1.1). Genes: tpiA (FHS24_001029, A0A839TBJ6)
  D-glyceraldehyde 3-phosphate = dihydroxyacetone phosphate [RHEA:18585]

Sub-pathway: pyruvate from D-glyceraldehyde 3-phosphate
Step 2 of 5: phosphoglycerate kinase (EC 2.7.2.3). Genes: pgk (FHS24_000853, A0A839TA53)
  (2R)-3-phosphoglycerate + ATP = (2R)-3-phospho-glyceroyl phosphate + ADP [RHEA:14801]
Step 3 of 5: phosphoglycerate mutase (2,3-diphosphoglycerate-dependent) (EC 5.4.2.11); phosphoglycerate mutase (2,3-diphosphoglycerate-independent) (EC 5.4.2.12). Genes: gpmI (FHS24_000861, A0A839TBL8)
  (2R)-2-phosphoglycerate = (2R)-3-phosphoglycerate [RHEA:15901]
Step 4 of 5: phosphopyruvate hydratase (EC 4.2.1.11). Genes: eno (FHS24_001727, A0A839TDR5)
  (2R)-2-phosphoglycerate = phosphoenolpyruvate + H2O [RHEA:10164]
